One subsystem of EMBL GEMs Anditalea andensis LY1, a genome-scale metabolic model of Anditalea andensis LY1: 3 reactions and 1 gene.
The model file names no subsystems; reactions are grouped by the subsystem or pathway that their identifiers have in BiGG, VMH, KEGG or MetaCyc, so a group may be only a fragment of its pathway.

reaction | equation | compartment | EC | gene rule | PMID
Galactose 1 phosphate uridylyltransferase | Alpha-D-Galactose 1-phosphate + H+ + UTP <=> Diphosphate + UDPgalactose | cytosol | 2.7.7.64 | - | -
Beta-glucuronidase (tryptophanyl) | H2O + Tryptophanyl-beta-D-glucuronide => D-Glucuronate + H+ + L-Tryptophan | cytosol | - | WP_035077799.1 | -
Glucuronosyltransferase (tryptophanyl) | L-Tryptophan + UDP-D-glucuronate <=> UDP + Tryptophanyl-beta-D-glucuronide | cytosol | - | - | -

Subsystem: Galactose metabolism